Organism: Solanum tuberosum
Source: MapMan bin assignment (PLAZA 5.0)

Pyruvate decarboxylase (4):
LOC102578941, PGSC0003DMG400030369, PGSC0003DMG400038451, PGSC0003DMG400022953

Alcohol dehydrogenase (2):
ADH1, LOC102597889

Aldehyde dehydrogenase (3):
LOC102588058 LOC102591315 PGSC0003DMG400014496

MapMan bin: Carbohydrate metabolism > fermentation > acetic acid biosynthesis
Identifier: 3.11.1
Parent bin: Carbohydrate metabolism > fermentation
Child terms with annotated genes: Carbohydrate metabolism > fermentation > acetic acid biosynthesis > pyruvate decarboxylase (PDC) (4); Carbohydrate metabolism > fermentation > acetic acid biosynthesis > alcohol dehydrogenase (ADH) (2); Carbohydrate metabolism > fermentation > acetic acid biosynthesis > aldehyde dehydrogenase (ALDH2B) (3)
